UMP biosynthesis via de novo pathway in Rothia nasimurium

Class: Pyrimidine metabolism. Proteins placed by automatic annotation (unreviewed entries).

Sub-pathway: (S)-dihydroorotate from bicarbonate
Step 1 of 3: carbamoyl-phosphate synthase (glutamine-hydrolyzing) (EC 6.3.5.5); glutaminase (EC 3.5.1.2). Genes: carA (A7979_00460, A0A1Y1RQG8)
  hydrogencarbonate + L-glutamine + 2 ATP + H2O = carbamoyl phosphate + L-glutamate + 2 ADP + phosphate + 2 H(+) [RHEA:18633]
  L-glutamine + H2O = L-glutamate + NH4(+) [RHEA:15889]
Step 1 of 3: carbamoyl-phosphate synthase (glutamine-hydrolyzing) (EC 6.3.5.5); carbamoyl-phosphate synthase (ammonia) (EC 6.3.4.16). Genes: carB (A7979_00455, A0A1Y1RQF2)
  hydrogencarbonate + L-glutamine + 2 ATP + H2O = carbamoyl phosphate + L-glutamate + 2 ADP + phosphate + 2 H(+) [RHEA:18633]
  hydrogencarbonate + NH4(+) + 2 ATP = carbamoyl phosphate + 2 ADP + phosphate + 2 H(+) [RHEA:18029]
Step 2 of 3: aspartate carbamoyltransferase (EC 2.1.3.2). Genes: pyrB (A7979_00475, A0A1Y1RRM1)
  carbamoyl phosphate + L-aspartate = N-carbamoyl-L-aspartate + phosphate + H(+) [RHEA:20013]
Step 3 of 3: dihydroorotase (EC 3.5.2.3). Genes: pyrC (A7979_00470, A0A1Y1RQL6)
  (S)-dihydroorotate + H2O = N-carbamoyl-L-aspartate + H(+) [RHEA:24296]

Sub-pathway: orotate from (S)-dihydroorotate (quinone route)
Step 1 of 1: dihydroorotate dehydrogenase (quinone) (EC 1.3.5.2). Genes: pyrD (A7979_00290, A0A1Y1RQH9)
  (S)-dihydroorotate + a quinone = orotate + a quinol [RHEA:30187]

Sub-pathway: UMP from orotate
Step 1 of 2: orotate phosphoribosyltransferase (EC 2.4.2.10). Genes: pyrE (A7979_08910, A0A1Y1RTC7)
  orotidine 5'-phosphate + diphosphate = orotate + 5-phospho-alpha-D-ribose 1-diphosphate [RHEA:10380]
Step 2 of 2: orotidine-5'-phosphate decarboxylase (EC 4.1.1.23). Genes: pyrF (A7979_00450, A0A1Y1RQF3)
  orotidine 5'-phosphate + H(+) = UMP + CO2 [RHEA:11596]
